Protein lipoylation via endogenous pathway in Streptomyces smaragdinus

Class: Protein modification. Proteins placed by automatic annotation (unreviewed entries).

Sub-pathway: protein N(6)-(lipoyl)lysine from octanoyl-[acyl-carrier-protein]
Step 1 of 2: lipoyl(octanoyl) transferase (EC 2.3.1.181). Genes: lipB (SRB5_12420, A0A7K0CCF4)
  octanoyl-[ACP] + L-lysyl-[protein] = N(6)-octanoyl-L-lysyl-[protein] + holo-[ACP] + H(+) [RHEA:17665]
Step 2 of 2: lipoyl synthase (EC 2.8.1.8). Genes: lipA (SRB5_12430, A0A7K0CCG3)
  [[Fe-S] cluster scaffold protein carrying a second [4Fe-4S](2+) cluster] + N(6)-octanoyl-L-lysyl-[protein] + 2 oxidized [2Fe-2S]-[ferredoxin] + 2 S-adenosyl-L-methionine + 4 H(+) = [[Fe-S] cluster scaffold protein] + N(6)-[(R)-dihydrolipoyl]-L-lysyl-[protein] + 4 Fe(3+) + 2 hydrogen sulfide + 2 5'-deoxyadenosine + 2 L-methionine + 2 reduced [2Fe-2S]-[ferredoxin] [RHEA:16585]
